L-cysteine biosynthesis in Gammaproteobacteria bacterium LSUCC0057

Class: Amino-acid biosynthesis. Proteins placed by automatic annotation (unreviewed entries).

Sub-pathway: L-cysteine from L-serine
Step 1 of 2: serine O-acetyltransferase (EC 2.3.1.30). Genes: cysE (E3W66_05370, A0A4Y8UFU5), cysE (E3W66_05335, A0A4Y8UIZ2)
  L-serine + acetyl-CoA = O-acetyl-L-serine + CoA [RHEA:24560]
Step 2 of 2: cysteine synthase (EC 2.5.1.47). Genes: cysK (E3W66_06920, A0A4Y8UL09), cysM (E3W66_00645, A0A4Y8UMJ6)
  O-acetyl-L-serine + hydrogen sulfide = L-cysteine + acetate [RHEA:14829]
